One subsystem of EMBL GEMs Chryseobacterium bovis DSM 19482, a genome-scale metabolic model of Chryseobacterium bovis DSM 19482: 3 reactions and 2 genes.
The model file names no subsystems; reactions are grouped by the subsystem or pathway that their identifiers have in BiGG, VMH, KEGG or MetaCyc, so a group may be only a fragment of its pathway.

1. B-ketoacyl synthetase (octadecanoate), EC 2.3.1.41
   Acetyl-CoA + 23 H+ + 8 Malonyl-CoA + 16 NADPH => 8 CO2 + 9 CoA + 7 H2O + 16 NADP+ + Octadecanoate (n-C18:0)  (cytosol)
   Genes: WP_076784016.1 and WP_076784332.1

2. B-ketoacyl synthetase (n-C18:1)
   Acetyl-CoA + 22 H+ + 8 Malonyl-CoA + 15 NADPH => 8 CO2 + 9 CoA + 7 H2O + 15 NADP+ + Octadecenoate (n-C18:1)  (cytosol)
   Genes: WP_076784016.1 and WP_076784332.1

3. B-ketoacyl synthetase (n-C16:1)
   Acetyl-CoA + 19 H+ + 7 Malonyl-CoA + 13 NADPH => 7 CO2 + 8 CoA + 6 H2O + Hexadecenoate (n-C16:1) + 13 NADP+  (cytosol)
   Genes: WP_076784016.1 and WP_076784332.1

Genes: WP_076784016.1, WP_076784332.1

Subsystem: Fatty acid synthesis